putrescine biosynthesis III

Organism: Ricinus communis
Source: CastorbeanCyc enzyme list, placed on PMN pathways by enzyme name (computationally predicted pathway/genome database)

Reaction steps:
1. H2O + L-arginine => urea + L-ornithine (EC 3.5.3.1; ARGINASE-RXN)
   enzyme: arginase, encoded by 30174.T000250
2. L-ornithine + H+ => putrescine + CO2 (EC 4.1.1.17; ORNDECARBOX-RXN)
   enzyme: ornithine decarboxylase, encoded by 29929.T000050, 30170.T000705, 30170.T000706, 30170.T000707, 30170.T000710, 30170.T000711

Genes (7): 30174.T000250, 29929.T000050, 30170.T000705, 30170.T000706, 30170.T000707, 30170.T000710, 30170.T000711

Identifier: PWY-46
Synonyms: ODC pathway
Pathway class: Putrescine Biosynthesis
Part of: superpathway of polyamine biosynthesis II
Linked pathways: putrescine -> spermidine biosynthesis I
Evidence in the reference record: experimental

Summary (from the reference record of this pathway):
General Backround The polyamines (the most common of which are putrescine, spermidine, and spermine) are a group of positively charged organic polycations that are involved in many biological processes, including binding to nucleic acids, stabilizing membranes, and stimulating several enzymes [PMID 3157043, 4873311, 1409623, 2185470]. While it is clear that polyamines are essential for normal cell growth, we still do not fully understand their specific molecular functions in vivo [PMID 3157043]. putrescine and spermidine are found in all life forms, and spermine is found mostly in eukaryotes. putrescine can be formed either directly from L-ornithine by ornithine decarboxylase (ODC) (see putrescine biosynthesis III) or indirectly from L-arginine by arginine decarboxylase (ADC) (see putrescine biosynthesis I and putrescine biosynthesis II). While the ODC pathway was considered the only mammalian pathway for polyamine biosynthesis, recently the presence of the ADC pathway in mammals has been demonstrated [PMID 11804860, 14738999]. In higher plants the presence of both pathways has been known for some time [PMID 11537482]. In bacteria, both pathways are common, and are often found side by side in the same organism [PMID 3157043]. About This Pathway In the ODC pathway putrescine is generated in a single reaction from L-ornithine by the enzyme ornithine decarboxylase. L-ornithine can be decarboxylated into putrescine for two purposes - either anabolically, for the generation of putrescine as a polyamine on its own, or as a precursor of spermidine, or catabolically, as a carbon and nitrogen source. Catabolic L-ornithine degradation is illustrated in the pathway superpathway of ornithine degradation. Enteric bacteria possess two forms of ornithine decarboxylase, a biosynthetic (or constitutive) form (for example, ornithine decarboxylase, biosynthetic), apparently present in all strains of Escherichia coli, and a biodegradative (or inducible) form (for example, ornithine decarboxylase, degradative), which is present in only some strains of Escherichia coli [PMID 3157043, 1939141]. Other organisms, such as Pseudomonas aeruginosa appear to have only a single ornithine decarboxylase, which is regulated in a complex manner to ensure proper expression for both polyamine biosynthesis and catabolism. Biosynthetic ornithine decarboxylase is inhibited by both putrescine and spermidine, and is activated by GTP and other nucleotides [PMID 4370496]. A synthetic compound, difluoromethylornithine, is a very potent mechanism-based (suicide) irreversible inhibitor of most ornithine decarboxylases, which has attracted much attention [PMID 6421528]. Interestingly, the Escherichia coli K-12 enzyme is completely immune to this inhibitor [PMID 6800359]. The formation of putrescine by the catalytic action of ornithine decarboxylase in Saccharomyces cerevisiae has been determined utilizing null mutants of the encoding gene (Δspe1) which are unable to grow but can be rescued by addition of polyamines to the growth medium [PMID 7929015, 7492339]. The regulation of the ornithine decarboxylase activity in yeast has been proposed to occur via an antizyme-like mechanism which controls the degradation of the enzyme [PMID 11535806].
